GMP biosynthesis in Pelagibacterium luteolum

Class: Purine metabolism. Proteins placed by automatic annotation (unreviewed entries).

Sub-pathway: GMP from XMP (L-Gln route)
Step 1 of 1: GMP synthase (glutamine-hydrolyzing) (EC 6.3.5.2). Genes: guaA (SAMN04487974_13512, A0A1G8APG2)
  XMP + L-glutamine + ATP + H2O = GMP + L-glutamate + AMP + diphosphate + 2 H(+) [RHEA:11680]
